Organism: Hydrocarboniclastica marina. Proteins placed by automatic annotation (unreviewed entries).

Sub-pathway: iminoaspartate from L-aspartate (oxidase route)
Step 1 of 1: L-aspartate oxidase (EC 1.4.3.16). Genes: soil367_04710 (A0A4P7XEH0)
  L-aspartate + O2 = iminosuccinate + H2O2 [RHEA:25876]

Sub-pathway: nicotinate D-ribonucleotide from nicotinate
Step 1 of 1: nicotinate phosphoribosyltransferase (EC 6.3.4.21). Genes: pncB (soil367_09425, A0A4P7XLQ8)
  5-phospho-alpha-D-ribose 1-diphosphate + nicotinate + ATP + H2O = nicotinate beta-D-ribonucleotide + ADP + phosphate + diphosphate [RHEA:36163]

Sub-pathway: quinolinate from iminoaspartate
Step 1 of 1: quinolinate synthase (EC 2.5.1.72). Genes: nadA (soil367_07765, A0A4P7XGR0)
  iminosuccinate + dihydroxyacetone phosphate = quinolinate + phosphate + 2 H2O + H(+) [RHEA:25888]

Sub-pathway: nicotinate D-ribonucleotide from quinolinate
Step 1 of 1: nicotinate-nucleotide diphosphorylase (carboxylating) (EC 2.4.2.19). Genes: soil367_10600 (A0A4P7XH61)
  nicotinate beta-D-ribonucleotide + CO2 + diphosphate = quinolinate + 5-phospho-alpha-D-ribose 1-diphosphate + 2 H(+) [RHEA:12733]

Sub-pathway: deamido-NAD(+) from nicotinate D-ribonucleotide
Step 1 of 1: nicotinate-nucleotide adenylyltransferase (EC 2.7.7.18). Genes: nadD (soil367_04070, A0A4P7XLK2)
  nicotinate beta-D-ribonucleotide + ATP + H(+) = deamido-NAD(+) + diphosphate [RHEA:22860]

Sub-pathway: NAD(+) from deamido-NAD(+) (ammonia route)
Step 1 of 1: NAD(+) synthase (EC 6.3.1.5). Genes: nadE (soil367_05545, A0A4P7XFH3)
  deamido-NAD(+) + NH4(+) + ATP = AMP + diphosphate + NAD(+) + H(+) [RHEA:21188]

Pathway: NAD(+) biosynthesis (cofactor biosynthesis) in Hydrocarboniclastica marina.
